A KEGG organism pathway
Organism: Ctenocephalides felis (cat flea) (Eukaryotes > Animals > Insects > other Insecta)
Genes are placed on KEGG's reference pathway by orthology. The organism may not use every step.

## Genes
* 113384466: single-stranded DNA-binding protein, mitochondrial-like [K03111]
* 113385377: single-stranded DNA-binding protein, mitochondrial-like [K03111]
* 113376632: ribonuclease H1-like [K03469; EC 3.1.26.4]
* RpA-70 (113370451): replication protein A 70 kDa DNA-binding subunit [K07466]
* PCNA (113377387): proliferating cell nuclear antigen [K04802]
* 113382735: flap endonuclease 1-like [K04799; EC 3.1.-.-]
* DNAlig1 (113366557): DNA ligase 1 isoform X1 [K10747; EC 6.5.1.1, 6.5.1.6, 6.5.1.7]
* DNApol-alpha180 (113371035): DNA polymerase alpha catalytic subunit [K02320; EC 2.7.7.7]
* DNApol-alpha50 (113375657): DNA primase small subunit isoform X1 [K02684; EC 2.7.7.102]
* Prim2 (113373098): DNA primase large subunit [K02685]
* 113386257: LOW QUALITY PROTEIN: DNA polymerase delta catalytic subunit-like [K02327; EC 2.7.7.7]
* 113387020: DNA polymerase delta catalytic subunit-like [K02327; EC 2.7.7.7]
* 113363672: DNA polymerase delta small subunit-like [K02328]
* 113375557: DNA polymerase delta small subunit-like [K02328]
* DNApol-epsilon255 (113384653): LOW QUALITY PROTEIN: DNA polymerase epsilon catalytic subunit A [K02324; EC 2.7.7.7]
* 113385197: DNA polymerase epsilon subunit 2-like [K02325; EC 2.7.7.7]
* 113385221: DNA polymerase epsilon subunit 2-like [K02325; EC 2.7.7.7]
* 113382353: DNA polymerase epsilon subunit 3-like [K02326; EC 2.7.7.7]
* 113385399: DNA polymerase epsilon subunit 3-like [K02326; EC 2.7.7.7]
* 113378210: DNA polymerase epsilon subunit 4-like [K03506; EC 2.7.7.7]
* 113372570: LOW QUALITY PROTEIN: DNA replication licensing factor Mcm2-like [K02540; EC 5.6.2.3]
* 113365747: LOW QUALITY PROTEIN: DNA replication licensing factor Mcm3-like [K02541; EC 5.6.2.3]
* 113368287: LOW QUALITY PROTEIN: DNA replication licensing factor Mcm3-like [K02541; EC 5.6.2.3]
* 113366328: DNA replication licensing factor MCM4-like [K02212; EC 5.6.2.3]
* 113368472: DNA replication licensing factor MCM4-like isoform X1 [K02212; EC 5.6.2.3]
* 113385010: DNA replication licensing factor Mcm5-like [K02209; EC 5.6.2.3]
* 113385365: DNA replication licensing factor Mcm5-like [K02209; EC 5.6.2.3]
* 113369835: DNA replication licensing factor Mcm6-like [K02542; EC 5.6.2.3]
* 113371110: LOW QUALITY PROTEIN: DNA replication licensing factor Mcm6-like [K02542; EC 5.6.2.3]
* 113369839: DNA replication licensing factor Mcm7-like [K02210; EC 5.6.2.3]
* 113369840: DNA replication licensing factor Mcm7-like [K02210; EC 5.6.2.3]
* RPA2 (113371073): replication protein A 32 kDa subunit [K10739]
* Gnf1 (113370548): replication factor C subunit 1 [K10754]
* 113365818: replication factor C subunit 2-like isoform X1 [K10755]
* 113366323: replication factor C subunit 2-like [K10755]
* 113387836: replication factor C subunit 4-like [K10755]
* 113387851: replication factor C subunit 4-like [K10755]
* RfC38 (113382805): replication factor C subunit 3 [K10756]
* 113382991: replication factor C subunit 5-like [K10756]
* 113390825: replication factor C subunit 5-like [K10756]
* 113388030: ribonuclease H2 subunit A [K10743; EC 3.1.26.4]
* 113388518: ribonuclease H2 subunit A-like [K10743; EC 3.1.26.4]
* 113383622: uncharacterized protein LOC113383622 [K10745]

Name of this pathway: DNA replication - Ctenocephalides felis (cat flea)
KEGG pathway cfel03030
Class: Genetic Information Processing > Replication and repair
